Pathway: Caffeine metabolism - Cannabis sativa (hemp)
KEGG pathway csav00232
Organism: Cannabis sativa (hemp) (Eukaryotes > Plants > Eudicots > Hemp family)
Projected from a reference pathway through KEGG orthologs, so not all of it need apply to this organism.
Class: Metabolism > Biosynthesis of other secondary metabolites

Reactions
- 1-Methylxanthine => 1-Methyluric acid. 1-Methylxanthine + H2O + Oxygen <=> 1-Methyluric acid + Hydrogen peroxide (R07942, EC 1.17.3.2). Catalysed by xanthine dehydrogenase/oxidase: 115714805, 133036603.
- 1,3,7-Trimethyluric acid => 3,6,8-Trimethylallantoin. 1,3,7-Trimethyluric acid + Oxygen + 2 H2O <=> 3,6,8-Trimethylallantoin + CO2 + Hydrogen peroxide (R07981, EC 1.7.3.3). Catalysed by urate oxidase: 115705397.
- 1,7-Dimethylxanthine => 1,7-Dimethyluric acid. 1,7-Dimethylxanthine + Oxygen + H2O <=> 1,7-Dimethyluric acid + Hydrogen peroxide (R07977, EC 1.17.3.2). Catalysed by xanthine dehydrogenase/oxidase: 115714805, 133036603.
- Theobromine => 3,7-Dimethyluric acid. Theobromine + H2O + Oxygen <=> 3,7-Dimethyluric acid + Hydrogen peroxide (R07978, EC 1.17.3.2). Catalysed by xanthine dehydrogenase/oxidase: 115714805, 133036603.
- 7-Methylxanthine => 7-Methyluric acid. 7-Methylxanthine + Oxygen + H2O <=> 7-Methyluric acid + Hydrogen peroxide (R07979, EC 1.17.3.2). Catalysed by xanthine dehydrogenase/oxidase: 115714805, 133036603.
